IMP biosynthesis via salvage pathway in Desulfofustis glycolicus DSM 9705

Class: Purine metabolism. Proteins placed by automatic annotation (unreviewed entries).

Sub-pathway: IMP from hypoxanthine
Step 1 of 1: hypoxanthine phosphoribosyltransferase (EC 2.4.2.8). Genes: SAMN02745124_02319 (A0A1M5WIP2)
  GMP + diphosphate = guanine + 5-phospho-alpha-D-ribose 1-diphosphate [RHEA:25424]
  IMP + diphosphate = hypoxanthine + 5-phospho-alpha-D-ribose 1-diphosphate [RHEA:17973]
